Phosphatidylethanolamine biosynthesis in Hymenobacter perfusus

Class: Phospholipid metabolism. Proteins placed by automatic annotation (unreviewed entries).

Sub-pathway: phosphatidylethanolamine from CDP-diacylglycerol
Step 2 of 2: phosphatidylserine decarboxylase (EC 4.1.1.65). Genes: psd (EI293_05120, A0A3R9V4J2)
  a 1,2-diacyl-sn-glycero-3-phospho-L-serine + H(+) = a 1,2-diacyl-sn-glycero-3-phosphoethanolamine + CO2 [RHEA:20828]
